AGORA2 Yokenella regensburgei ATCC 43003: Glyoxylate and dicarboxylate metabolism
Organism: Yokenella regensburgei ATCC 43003
7 reactions and 16 genes.

reaction | equation | compartment | EC | gene rule | PMID
FDH: Formate Dehydrogenase | Formate + NAD+ -> CO2 + NADH | cytosol | 1.2.1.2 | g.23117.CDS.3472 or (g.23117.CDS.3231 or g.23117.CDS.3803 or g.23117.CDS.3189) or g.23117.CDS.3026 or (g.23117.CDS.1242 or g.23117.CDS.1060 or g.23117.CDS.1201) or g.23117.CDS.981 or g.23117.CDS.1892 or g.23117.CDS.1345 | -
GLXS: Glyoxylate synthase, reversible | CoA + H+ + L-malate <-> Acetyl-CoA + glyoxylate + H2O | cytosol | 2.3.3.9 | 1002368.3.101_44.peg | -
GLXO1: Glyoxylate Oxidase | glyoxylate + H2O + NAD+ -> 2 H+ + NADH + oxalate(2-) | cytosol | - | g.23117.CDS.1883 | -
GLYCK2: Glycerate Kinase | ATP + D-glycerate -> D-Glycerate 2-phosphate + ADP + H+ | cytosol | 2.7.1.165, 2.7.1.31 | g.23117.CDS.4132 or g.23117.CDS.3306 | -
KHK2: Ketohexokinase (D-Xylulose) | ATP + D-xylulose -> ADP + H+ + D-Xylulose 1-phosphate | cytosol | 2.7.1.5 | - | -
FBA4: D-Fructose 1-Phosphate D-Glyceraldehyde-3-Phosphate-Lyase | D-Xylulose 1-phosphate <-> Dihydroxyacetone phosphate + glycolaldehyde | cytosol | 4.1.2.19 | - | -
PGLYCP: Phosphoglycolate Phosphatase | 2-phosphonatoglycolate(3-) + H2O -> glycolate + phosphate | cytosol | 3.1.3.18 | g.23117.CDS.1691 | -